Solute transport > carrier-mediated transport > VIT family
Marchantia polymorpha, MapMan bin assignment (MapMan store resource 538)

Identifier: 24.2.12
Parent bin: Solute transport > carrier-mediated transport
Child terms with annotated genes: Solute transport > carrier-mediated transport > VIT family > metal cation transporter (VIT) (3); Solute transport > carrier-mediated transport > VIT family > metal cation transporter (MEB) (1); Solute transport > carrier-mediated transport > VIT family > iron cation transporter (VTL) (1)

Solute transport > carrier-mediated transport > VIT family > metal cation transporter (VIT) (3):
- mapoly0102s0022
- mapoly0116s0023
- mapoly0089s0055

Solute transport > carrier-mediated transport > VIT family > metal cation transporter (MEB) (1):
- mapoly0059s0053

Solute transport > carrier-mediated transport > VIT family > iron cation transporter (VTL) (1):
mapoly0102s0022
